One subsystem of MMR (Mouse-GEM), a genome-scale metabolic model of Mus musculus: 58 reactions and 52 genes.

1. HMR_0457, EC 2.7.1.31
   ATP + glycerate => 3-phospho-D-glycerate + ADP  (cytosol)
   Genes: Glyctk

2. HMR_3839, EC 1.1.1.95
   3-phospho-D-glycerate + NAD+ <=> 3-phosphonooxypyruvate + H+ + NADH  (cytosol)
   Genes: Phgdh or Ubac2

3. HMR_3841, EC 2.6.1.52
   3-phosphonooxypyruvate + glutamate <=> 3-phosphoserine + AKG  (cytosol)
   Genes: Psat1

4. HMR_3843, EC 3.1.3.3
   3-phosphoserine + H2O => Pi + serine  (cytosol)
   Genes: Psph or Vps29

5. HMR_3845, EC 2.1.2.1
   serine + THF <=> 5,10-methylene-THF + glycine + H2O  (cytosol)
   Genes: Shmt1

6. HMR_3901, EC 2.1.1.20
   glycine + SAM => SAH + sarcosine  (cytosol)
   Genes: Gnmt

7. HMR_4582, EC 2.1.4.1
   arginine + glycine <=> guanidinoacetate + ornithine  (cytosol)
   Genes: Gatm

8. HMR_3883, EC 4.3.1.17, 4.3.1.19
   serine => NH3 + pyruvate  (cytosol)
   Genes: Sds or Sdsl or Srr

9. HMR_4200, EC 4.3.1.17, 4.3.1.19
   serine => dehydroalanine + H2O  (cytosol)
   Genes: Sds or Sdsl or Srr

10. HMR_3974, EC 4.3.1.17, 4.3.1.19
   dehydroalanine + H2O => NH3 + pyruvate  (cytosol)
   Genes: Sds or Sdsl or Srr

11. HMR_0460, EC 2.7.1.31
   ATP + glycerate => 3-phospho-D-glycerate + ADP  (mitochondria)
   Genes: Glyctk

12. HMR_3750, EC 2.3.1.13
   CoA + isobutyrylglycine <=> glycine + isobutyryl-CoA  (mitochondria)
   Genes: Glyat

13. HMR_3771, EC 2.3.1.13
   CoA + isovalerylglycine <=> glycine + isovaleryl-CoA  (mitochondria)
   Genes: Glyat

14. HMR_3772, EC 2.3.1.13
   3-methylcrotonoylglycine + CoA <=> 3-methylcrotonyl-CoA + glycine  (mitochondria)
   Genes: Glyat

15. HMR_3770, EC 1.3.8.5
   3-methylcrotonyl-CoA + FADH2 <=> FAD + isovaleryl-CoA  (mitochondria)
   Genes: Acadsb

16. HMR_3782, EC 2.3.1.13
   2-methylbutyryl-CoA + glycine <=> 2-methylbutyrylglycine + CoA  (mitochondria)
   Genes: Glyat

17. HMR_3847, EC 2.3.1.29
   CoA + L-2-amino-3-oxobutanoic acid <=> acetyl-CoA + glycine  (mitochondria)
   Genes: Gcat

18. HMR_3794, EC 2.3.1.1
   CoA + N-acetyl-L-alanine <=> acetyl-CoA + alanine  (mitochondria)
   Genes: Nags

19. HMR_4788, EC 2.6.1.44
   alanine + glyoxalate => glycine + pyruvate  (mitochondria)
   Genes: Agxt or Agxt2

20. HMR_3939, EC 2.3.1.37
   glycine + succinyl-CoA => 2-amino-3-oxoadipate + CoA  (mitochondria)
   Genes: Alas1 or Alas2 or Cpne7

21. HMR_4742, EC 2.3.1.37
   glycine + succinyl-CoA => 5-aminolevulinate + CO2 + CoA  (mitochondria)
   Genes: Alas1 or Alas2 or Cpne7

22. HMR_4792, EC 2.1.2.1
   5,10-methylene-THF + glycine + H2O <=> serine + THF  (mitochondria)
   Genes: Shmt2

23. HMR_4198, EC 2.6.1.45, 2.6.1.51
   pyruvate + serine => alanine + hydroxypyruvate  (mitochondria)
   Genes: Agxt

24. HMR_8434, EC 1.8.1.4, 2.1.2.10
   S-aminomethyldihydrolipoamide + THF => 5,10-methylene-THF + dihydrolipoamide + NH3  (mitochondria)
   Genes: Amt or Dld or Gcsh or Gldc

25. HMR_6409, EC 1.8.1.4, 2.1.2.10
   dihydrolipoamide + NAD+ => H+ + lipoamide + NADH  (mitochondria)
   Genes: Amt or Dld or Gcsh or Gldc

26. HMR_8433, EC 1.8.1.4, 2.1.2.10
   glycine + lipoamide => CO2 + S-aminomethyldihydrolipoamide  (mitochondria)
   Genes: Amt or Dld or Gcsh or Gldc

27. HMR_8436, EC 1.8.1.4, 2.1.2.10
   S-aminomethyldihydrolipoylprotein + THF => 5,10-methylene-THF + dihydrolipoylprotein + NH3  (mitochondria)
   Genes: Amt or Dld or Gcsh or Gldc

28. HMR_8437, EC 1.8.1.4, 2.1.2.10
   dihydrolipoylprotein + NAD+ => H+ + lipoylprotein + NADH  (mitochondria)
   Genes: Amt or Dld or Gcsh or Gldc

29. HMR_8435, EC 1.4.4.2
   glycine + lipoylprotein => CO2 + S-aminomethyldihydrolipoylprotein  (mitochondria)
   Genes: Amt or Dld or Gcsh or Gldc

30. HMR_3752, EC 1.3.8.5
   FADH2 + methacrylyl-CoA <=> FAD + isobutyryl-CoA  (mitochondria)
   Genes: Acadsb

31. HMR_3784, EC 1.3.8.5
   2-methylbutyryl-CoA + FAD <=> FADH2 + tiglyl-CoA  (mitochondria)
   Genes: Acadsb

32. HMR_3849, EC 1.5.3.1, 1.5.8.3
   H2O + O2 + sarcosine => formaldehyde + glycine + H2O2  (peroxisome)
   Genes: Pipox or Sardh

33. HMR_4789, EC 1.4.3.3
   glycine + H2O + O2 => glyoxalate + H2O2 + NH3  (peroxisome)
   Genes: Dao

34. HMR_4791, EC 2.6.1.44
   alanine + glyoxalate => glycine + pyruvate  (peroxisome)
   Genes: Agxt

35. HMR_4467, EC 2.6.1.45, 2.6.1.51
   pyruvate + serine => alanine + hydroxypyruvate  (peroxisome)
   Genes: Agxt

36. HMR_3852, EC 1.4.3.21
   aminoacetone + H2O + O2 => H2O2 + methylglyoxal + NH3  (cytosol)
   Genes: Aoc3

37. HMR_3856, EC 1.1.1.79, 1.1.1.81
   H+ + methylglyoxal + NADH => D-lactaldehyde + NAD+  (cytosol)
   Genes: Grhpr

38. HMR_3860
   L-2-amino-3-oxobutanoic acid => aminoacetone + CO2  (mitochondria)

39. HMR_4199, EC 3.5.1.14
   H2O + N-acetyl-L-alanine <=> acetate + alanine  (cytosol)
   Genes: Acy1

40. HMR_4937, EC 2.3.2.2
   alanine + GSH => cys-gly + gamma-L-glutamyl-L-alanine  (cytosol)
   Genes: Ggt1 or Ggt5 or Ggt6 or Ggt7

41. HMR_4466, EC 5.3.1.22
   hydroxypyruvate => 2-hydroxy-3-oxopropanoate  (cytosol)
   Genes: Hyi

42. HMR_4584, EC 2.7.3.2
   ATP + creatine <=> ADP + creatine-phosphate + 2 H+  (cytosol)
   Genes: Ckb or Ckm or Ckmt1 or Ckmt2

43. HMR_4696, EC 1.1.99.1
   choline + NAD+ => betaine_aldehyde + H+ + NADH  (cytosol)
   Genes: Chdh

44. HMR_4697, EC 1.2.1.8
   betaine_aldehyde + H2O + NAD+ => betaine + 2 H+ + NADH  (cytosol)
   Genes: Aldh7a1

45. HMR_4699, EC 2.1.1.5
   betaine + homocysteine => dimethylglycine + methionine  (cytosol)
   Genes: Bhmt or Bhmt2

46. N, N-Dimethylglycine:Electron-Transfer Flavoprotein Oxidoreductase (Demethylating), EC 1.5.8.4
   dimethylglycine + H2O + NAD+ => formaldehyde + H+ + NADH + sarcosine  (cytosol)
   Genes: Dmgdh

47. HMR_8439, EC 1.5.8.4
   dimethylglycine + FAD + H2O => FADH2 + formaldehyde + sarcosine  (mitochondria)
   Genes: Dmgdh

48. HMR_8441, EC 1.1.99.1
   choline + FAD => betaine_aldehyde + FADH2  (mitochondria)
   Genes: Chdh

49. HMR_8440, EC 1.2.1.8
   betaine_aldehyde + H2O + NAD+ => betaine + 2 H+ + NADH  (mitochondria)
   Genes: Aldh7a1

50. HMR_9718, EC 2.7.1.39
   ATP + homoserine => ADP + O-phospho-L-homoserine  (cytosol)

51. HMR_9486, EC 4.2.3.1
   H2O + O-phospho-L-homoserine => Pi + threonine  (cytosol)
   Genes: Thnsl1

52. HMR_4284, EC 4.1.2.5
   threonine => acetaldehyde + glycine  (cytosol)
   Genes: Glo1

53. HMR_4348, EC 4.3.1.19
   threonine => 2-oxobutyrate + NH3  (cytosol)
   Genes: Sds or Sdsl

54. HMR_8442, EC 1.2.7.1
   2-oxobutyrate + CoA + NAD+ => CO2 + H+ + NADH + propanoyl-CoA  (cytosol)

55. HMR_5392, EC 6.3.2.17
   5 ATP + 5 glutamate + THF => 5 ADP + 5 Pi + THF-hexaglutamate  (cytosol)
   Genes: Fpgs

56. HMR_5393, EC 3.4.19.9
   5 H2O + THF-hexaglutamate => 5 glutamate + THF  (cytosol)
   Genes: Ggh

57. HMR_7702, EC 1.1.1.79, 1.1.1.81
   glyoxalate + H+ + NADPH => glycolate + NADP+  (cytosol)
   Genes: Grhpr

58. HMR_7703, EC 1.1.3.15
   glycolate + O2 => glyoxalate + H2O2  (cytosol)
   Genes: Hao1 or Hao2

Genes: Glyctk, Glyat, Acadsb, Nags, Phgdh, Ubac2, Psat1, Psph, Vps29, Shmt1, Gcat, Pipox, Sardh, Aoc3, Grhpr, Sds, Sdsl, Srr, Gnmt, Alas1, Alas2, Cpne7, Agxt, Acy1, Glo1, Hyi, Gatm, Ckb, Ckm, Ckmt1, Ckmt2, Chdh, Aldh7a1, Bhmt, Bhmt2, Dmgdh, Agxt2, Dao, Shmt2, Fpgs, Ggh, Amt, Dld, Gcsh, Gldc, Hao1, Hao2, Thnsl1, Ggt1, Ggt5, Ggt6, Ggt7

Subsystem: Glycine, serine and threonine metabolism